Pathway: Arginine biosynthesis - Candidatus Blochmannia ocreatus (nom. nud.)
KEGG pathway bocr00220
Organism: Candidatus Blochmannia ocreatus (nom. nud.) (Prokaryotes > Bacteria > Enterobacteria > Blochmanniella)
Genes are placed on KEGG's reference pathway by orthology. The organism may not use every step.
Class: Metabolism > Amino acid metabolism

Ornithine-ammonia cycle (module M00978, partly present):
(1) Ammonia => L-Glutamine. ATP + L-Glutamate + Ammonia <=> ADP + Orthophosphate + L-Glutamine (R00253, EC 6.3.1.2). Catalysed by glutamine synthetase: glnA (M9405_03040).
(2) L-Glutamine => Carbamoyl phosphate. 2 ATP + L-Glutamine + HCO3- + H2O <=> 2 ADP + Orthophosphate + L-Glutamate + Carbamoyl phosphate (R00575, EC 6.3.5.5). Catalysed by carbamoyl-phosphate synthase large subunit: carB (M9405_00515); carbamoyl-phosphate synthase small subunit: carA (M9405_00510).
(3) Carbamoyl phosphate => L-Citrulline. Carbamoyl phosphate + L-Ornithine <=> Orthophosphate + L-Citrulline (R01398, EC 2.1.3.3). Catalysed by ornithine carbamoyltransferase: argF (M9405_00050).
(4) L-Citrulline => N-(L-Arginino)succinate. Reaction R01954. No gene is listed for this step.
(5) N-(L-Arginino)succinate => L-Arginine. Reaction R01086. No gene is listed for this step.
(6) L-Arginine => CO2 + Ammonia. Reaction R13308. No gene is listed for this step.

Further reactions:
  L-Glutamine => Ammonia. L-Glutamine + H2O <=> L-Glutamate + Ammonia (R00256, EC 6.3.5.5). Catalysed by carbamoyl-phosphate synthase large subunit: carB; carbamoyl-phosphate synthase small subunit: carA.
  Urea => Ammonia + HCO3-. Urea + 2 H2O <=> HCO3- + 2 Ammonia (R13420, EC 3.5.1.5). Catalysed by urease subunit alpha: ureC (M9405_02545); urease subunit beta: M9405_02550; urease subunit gamma: M9405_02555.
  2-Oxoglutarate => L-Glutamate. L-Aspartate + 2-Oxoglutarate <=> Oxaloacetate + L-Glutamate (R00355, EC 2.6.1.1). Catalysed by aspartate aminotransferase: M9405_02030.
